L-methionine biosynthesis via de novo pathway in Fulvimonas soli

Class: Amino-acid biosynthesis. Proteins placed by automatic annotation (unreviewed entries).

Sub-pathway: L-homoserine from L-aspartate
Step 2 of 3: aspartate-semialdehyde dehydrogenase (EC 1.2.1.11). Genes: asd (C7456_10927, A0A316HV01)
  L-aspartate 4-semialdehyde + phosphate + NADP(+) = 4-phospho-L-aspartate + NADPH + H(+) [RHEA:24284]
Step 3 of 3: homoserine dehydrogenase (EC 1.1.1.3). Genes: C7456_12120 (A0A316HNE8), C7456_10538 (A0A316I7L6)
  L-homoserine + NAD(+) = L-aspartate 4-semialdehyde + NADH + H(+) [RHEA:15757]
  L-homoserine + NADP(+) = L-aspartate 4-semialdehyde + NADPH + H(+) [RHEA:15761]

Sub-pathway: L-methionine from L-homocysteine (MetH route)
Step 1 of 1: methionine synthase (EC 2.1.1.13). Genes: C7456_101191 (A0A316IIE1)
  (6S)-5-methyl-5,6,7,8-tetrahydrofolate + L-homocysteine = (6S)-5,6,7,8-tetrahydrofolate + L-methionine [RHEA:11172]

Not placed at a step:
Other members. Genes: C7456_11117 (A0A316IAK6)
